Organism: Mus musculus
Source: Rat Genome Database disease ontology annotations
Evidence codes: ISO sequence orthology

Genes annotated directly (1):
- Lmna (lamin A): ISO from OMIM; ISO from ClinVar PMID:10080180; ISO from ClinVar PMID:27896284

Disease: dilated cardiomyopathy-hypergonadotropic hypogonadism syndrome
A syndrome characterized by dilated cardiomyopathy and hypergonadotropic hypogonadism that has material basis in heterozygous mutation in the LMNA gene on chromosome 1q22.
Identifier: DOID:0111584
Synonyms: cardiogenital syndrome; cardiomyopathy with primary testicular failure; congestive cardiomyopathy-hypergonadotropic hypogonadism syndrome; congestive cardiomyopathy with hypergonadotropic hypogonadism; congestive or dilated cardiomyopathy with hypergonadotropic hypogonadism; dilated cardiomyopathy with hypergonadotropic hypogonadism
Parent terms: is a autosomal dominant disease; is a dilated cardiomyopathy; is a gonadal dysgenesis; is a syndrome; is a Laminopathies
